A KEGG organism pathway
Organism: Pseudomonas fluorescens SBW25 (Prokaryotes > Bacteria > other Gammaproteobacteria > Pseudomonas)
The steps and any description are KEGG's general ones. This genome's genes are matched to them by orthology.

## Reactions
* L-Tryptophan => L-Formylkynurenine. L-Tryptophan + Oxygen <=> L-Formylkynurenine (R00678, EC 1.13.11.11). Catalysed by tryptophan 2,3-dioxygenase: PFLU_5198.
* L-Formylkynurenine => L-Kynurenine. L-Formylkynurenine + H2O <=> Formate + L-Kynurenine (R01959, EC 3.5.1.9). Catalysed by arylformamidase: PFLU_5199.
* 3-Hydroxy-L-kynurenine => 3-Hydroxyanthranilate. 3-Hydroxy-L-kynurenine + H2O <=> 3-Hydroxyanthranilate + L-Alanine (R02668, EC 3.7.1.3). Catalysed by kynureninase: PFLU_5188.
* 3-Hydroxyanthranilate => Cinnavalininate. 2 3-Hydroxyanthranilate + 4 Oxygen <=> Cinnavalininate + 2 Superoxide + 2 Hydrogen peroxide + 2 H+ (R02670, EC 1.11.1.6). Catalysed by catalase: katE (PFLU_0071), PFLU_3897, katB (PFLU_5339), katA (PFLU_5500).
* Indole-3-acetaldehyde => Indole-3-acetate. Indole-3-acetaldehyde + NAD+ + H2O <=> Indole-3-acetate + NADH + H+ (R02678, EC 1.2.1.3). Catalysed by aldehyde dehydrogenase (NAD+): PFLU_4056, PFLU_4112.
* (Indol-3-yl)acetamide => Indole-3-acetate. (Indol-3-yl)acetamide + H2O <=> Indole-3-acetate + Ammonia (R03096, EC 3.5.1.4). Catalysed by amidase: PFLU_2536, PFLU_3208, PFLU_3262, PFLU_3453, PFLU_4778.
* 3-Indoleacetonitrile => Indole-3-acetate. 3-Indoleacetonitrile + 2 H2O <=> Indole-3-acetate + Ammonia (R03093, EC 3.5.5.1). Catalysed by nitrilase: PFLU_2708.
* 3-Indoleacetonitrile => (Indol-3-yl)acetamide. (Indol-3-yl)acetamide <=> 3-Indoleacetonitrile + H2O (R04020, EC 4.2.1.84). Catalysed by nitrile hydratase subunit alpha: PFLU_3209; nitrile hydratase subunit beta: PFLU_3210.
* L-Formylkynurenine => Formylanthranilate. L-Formylkynurenine + H2O <=> Formylanthranilate + L-Alanine (R03936, EC 3.7.1.3). Catalysed by kynureninase: PFLU_5188.
* Formylanthranilate => Anthranilate. Formylanthranilate + H2O <=> Formate + Anthranilate (R00988, EC 3.5.1.9). Catalysed by arylformamidase: PFLU_5199.
* L-Kynurenine => Anthranilate. L-Kynurenine + H2O <=> Anthranilate + L-Alanine (R00987, EC 3.7.1.3). Catalysed by kynureninase: PFLU_5188.
* 3-Hydroxykynurenamine => 4,8-Dihydroxyquinoline. 3-Hydroxykynurenamine + Oxygen <=> 4,8-Dihydroxyquinoline + Ammonia + Hydrogen peroxide (R04907, EC 1.4.3.4). Catalysed by monoamine oxidase: PFLU_4065.
* 2-Oxoadipate => Glutaryl-CoA. 2-Oxoadipate + CoA + NAD+ <=> Glutaryl-CoA + CO2 + NADH + H+ (R01933, EC 1.2.1.-). Catalysed by dihydrolipoyl dehydrogenase: lpd (PFLU_1822), PFLU_3967; 2-oxoglutarate dehydrogenase E2 component (dihydrolipoamide succinyltransferase): sucB (PFLU_1821).
* Glutaryl-CoA => Crotonoyl-CoA. Glutaryl-CoA + Electron-transferring flavoprotein <=> Crotonoyl-CoA + Reduced electron-transferring flavoprotein + CO2 (R02488, EC 1.3.8.6). Catalysed by glutaryl-CoA dehydrogenase: PFLU_0115.
* Crotonoyl-CoA => (S)-3-Hydroxybutanoyl-CoA. (S)-3-Hydroxybutanoyl-CoA <=> Crotonoyl-CoA + H2O (R03026, EC 4.2.1.17). Catalysed by enoyl-CoA hydratase: PFLU_3030; 3-hydroxyacyl-CoA dehydrogenase / enoyl-CoA hydratase / 3-hydroxybutyryl-CoA epimerase: PFLU_4661; 3-hydroxyacyl-CoA dehydrogenase / enoyl-CoA hydratase / 3-hydroxybutyryl-CoA epimerase / enoyl-CoA isomerase: fadB (PFLU_1553).
* (S)-3-Hydroxybutanoyl-CoA => Acetoacetyl-CoA. (S)-3-Hydroxybutanoyl-CoA + NAD+ <=> Acetoacetyl-CoA + NADH + H+ (R01975, EC 1.1.1.35). Catalysed by 3-hydroxyacyl-CoA dehydrogenase / enoyl-CoA hydratase / 3-hydroxybutyryl-CoA epimerase: PFLU_4661; 3-hydroxyacyl-CoA dehydrogenase / enoyl-CoA hydratase / 3-hydroxybutyryl-CoA epimerase / enoyl-CoA isomerase: fadB.
* Acetoacetyl-CoA => Acetyl-CoA. 2 Acetyl-CoA <=> CoA + Acetoacetyl-CoA (R00238, EC 2.3.1.9). Catalysed by acetyl-CoA C-acetyltransferase: PFLU_0655, PFLU_2150, PFLU_3028, PFLU_3297, PFLU_3526, PFLU_4662.
* 5-Hydroxy-N-formylkynurenine => 5-Hydroxykynurenine. 5-Hydroxy-N-formylkynurenine + H2O <=> 5-Hydroxykynurenine + Formate (R04911, EC 3.5.1.9). Catalysed by arylformamidase: PFLU_5199.
* 5-Hydroxykynurenamine => 4,6-Dihydroxyquinoline. 5-Hydroxykynurenamine + H2O + Oxygen <=> 4,6-Dihydroxyquinoline + Ammonia + Hydrogen peroxide + H2O (R04908, EC 1.4.3.4). Catalysed by monoamine oxidase: PFLU_4065.
* Serotonin => 5-Hydroxyindoleacetaldehyde. Serotonin + H2O + Oxygen <=> 5-Hydroxyindoleacetaldehyde + Ammonia + Hydrogen peroxide (R02908, EC 1.4.3.4). Catalysed by monoamine oxidase: PFLU_4065.
* 5-Hydroxyindoleacetaldehyde => 5-Hydroxyindoleacetate. 5-Hydroxyindoleacetaldehyde + NAD+ + H2O <=> 5-Hydroxyindoleacetate + H+ + NADH (R04903, EC 1.2.1.3). Catalysed by aldehyde dehydrogenase (NAD+): PFLU_4056, PFLU_4112.
* Tryptamine => Indole-3-acetaldehyde. Tryptamine + H2O + Oxygen <=> Indole-3-acetaldehyde + Ammonia + Hydrogen peroxide (R02173, EC 1.4.3.4). Catalysed by monoamine oxidase: PFLU_4065.

Name of this pathway: Tryptophan metabolism - Pseudomonas fluorescens SBW25
KEGG pathway pfs00380
Class: Metabolism > Amino acid metabolism
